A KEGG organism pathway
Organism: Mesobacillus subterraneus (Prokaryotes > Bacteria > Bacilli > Mesobacillus)
Derived from the reference map by orthology, which does not show that the pathway is active here.

[Genes]
LC048_02840: 16S ribosomal RNA [K01977]
LC048_16600: 16S ribosomal RNA [K01977]
LC048_21455: 16S ribosomal RNA [K01977]
LC048_21470: 16S ribosomal RNA [K01977]
LC048_21485: 16S ribosomal RNA [K01977]
LC048_21685: 16S ribosomal RNA [K01977]
LC048_22070: 16S ribosomal RNA [K01977]
LC048_22480: 16S ribosomal RNA [K01977]
LC048_22540: 16S ribosomal RNA [K01977]
LC048_22870: 16S ribosomal RNA [K01977]
LC048_22990: 16S ribosomal RNA [K01977]
LC048_02845: 23S ribosomal RNA [K01980]
LC048_16595: 23S ribosomal RNA [K01980]
LC048_21450: 23S ribosomal RNA [K01980]
LC048_21465: 23S ribosomal RNA [K01980]
LC048_21480: 23S ribosomal RNA [K01980]
LC048_21680: 23S ribosomal RNA [K01980]
LC048_22065: 23S ribosomal RNA [K01980]
LC048_22475: 23S ribosomal RNA [K01980]
LC048_22535: 23S ribosomal RNA [K01980]
LC048_22855: 23S ribosomal RNA [K01980]
LC048_22980: 23S ribosomal RNA [K01980]
rrf (LC048_02850): 5S ribosomal RNA [K01985]
rrf (LC048_16590): 5S ribosomal RNA [K01985]
rrf (LC048_21445): 5S ribosomal RNA [K01985]
rrf (LC048_21460): 5S ribosomal RNA [K01985]
rrf (LC048_21475): 5S ribosomal RNA [K01985]
rrf (LC048_21675): 5S ribosomal RNA [K01985]
rrf (LC048_22060): 5S ribosomal RNA [K01985]
rrf (LC048_22470): 5S ribosomal RNA [K01985]
rrf (LC048_22530): 5S ribosomal RNA [K01985]
rrf (LC048_22850): 5S ribosomal RNA [K01985]
rrf (LC048_22975): 5S ribosomal RNA [K01985]
rpsA (LC048_06400): 30S ribosomal protein S1 [K02945]
rpsB (LC048_12745): 30S ribosomal protein S2 [K02967]
rpsC (LC048_22265): 30S ribosomal protein S3 [K02982]
rpsD (LC048_03540): 30S ribosomal protein S4 [K02986]
rpsE (LC048_22210): 30S ribosomal protein S5 [K02988]
rpsF (LC048_23135): 30S ribosomal protein S6 [K02990]
rpsG (LC048_22315): 30S ribosomal protein S7 [K02992]
rpsH (LC048_22225): 30S ribosomal protein S8 [K02994]
rpsI (LC048_22125): 30S ribosomal protein S9 [K02996]
rpsJ (LC048_22300): 30S ribosomal protein S10 [K02946]
rpsK (LC048_22165): 30S ribosomal protein S11 [K02948]
rpsL (LC048_22320): 30S ribosomal protein S12 [K02950]
rpsM (LC048_22170): 30S ribosomal protein S13 [K02952]
rpsN (LC048_20540): 30S ribosomal protein S14 [K02954]
rpsN (LC048_22230): 30S ribosomal protein S14 [K02954]
rpsO (LC048_12650): 30S ribosomal protein S15 [K02956]
rpsP (LC048_13035): 30S ribosomal protein S16 [K02959]
rpsQ (LC048_22250): 30S ribosomal protein S17 [K02961]
rpsR (LC048_23145): 30S ribosomal protein S18 [K02963]
rpsS (LC048_22275): 30S ribosomal protein S19 [K02965]
rpsT (LC048_04950): 30S ribosomal protein S20 [K02968]
rpsU (LC048_05025): 30S ribosomal protein S21 [K02970]
rplA (LC048_22355): 50S ribosomal protein L1 [K02863]
rplB (LC048_22280): 50S ribosomal protein L2 [K02886]
rplC (LC048_22295): 50S ribosomal protein L3 [K02906]
rplD (LC048_22290): 50S ribosomal protein L4 [K02926]
rplE (LC048_22235): 50S ribosomal protein L5 [K02931]
rplF (LC048_22220): 50S ribosomal protein L6 [K02933]
LC048_22325: 50S ribosomal protein L7ae-like protein [K07590]
rplI (LC048_23165): 50S ribosomal protein L9 [K02939]
rplJ (LC048_22350): 50S ribosomal protein L10 [K02864]
rplK (LC048_22365): 50S ribosomal protein L11 [K02867]
rplL (LC048_22345): 50S ribosomal protein L7/L12 [K02935]
rplM (LC048_22130): 50S ribosomal protein L13 [K02871]
rplN (LC048_22245): 50S ribosomal protein L14 [K02874]
rplO (LC048_22200): 50S ribosomal protein L15 [K02876]
rplP (LC048_22260): 50S ribosomal protein L16 [K02878]
rplQ (LC048_22155): 50S ribosomal protein L17 [K02879]
rplR (LC048_22215): 50S ribosomal protein L18 [K02881]
rplS (LC048_13010): 50S ribosomal protein L19 [K02884]
rplT (LC048_03940): 50S ribosomal protein L20 [K02887]
rplU (LC048_04455): 50S ribosomal protein L21 [K02888]
rplV (LC048_22270): 50S ribosomal protein L22 [K02890]
rplW (LC048_22285): 50S ribosomal protein L23 [K02892]
rplX (LC048_22240): 50S ribosomal protein L24 [K02895]
LC048_22705: 50S ribosomal protein L25/general stress protein Ctc [K02897]
rpmA (LC048_04465): 50S ribosomal protein L27 [K02899]
rpmB (LC048_13110): 50S ribosomal protein L28 [K02902]
rpmC (LC048_22255): 50S ribosomal protein L29 [K02904]
rpmD (LC048_22205): 50S ribosomal protein L30 [K02907]
rpmE (LC048_23955): 50S ribosomal protein L31 [K02909]
rpmF (LC048_13475): 50S ribosomal protein L32 [K02911]
rpmG (LC048_05310): 50S ribosomal protein L33 [K02913]
rpmG (LC048_20520): 50S ribosomal protein L33 [K02913]
rpmG (LC048_22380): 50S ribosomal protein L33 [K02913]
rpmH (LC048_23045): 50S ribosomal protein L34 [K02914]
rpmI (LC048_03935): 50S ribosomal protein L35 [K02916]
rpmJ (LC048_22175): 50S ribosomal protein L36 [K02919]

The pathway described above: Ribosome - Mesobacillus subterraneus
KEGG pathway msut03010
Class: Genetic Information Processing > Translation
